L-rhamnose degradation in Ligilactobacillus pobuzihii

Class: Carbohydrate degradation. Proteins placed by automatic annotation (unreviewed entries).

Sub-pathway: glycerone phosphate from L-rhamnose
Step 1 of 3: L-rhamnose isomerase (EC 5.3.1.14). Genes: rhaA (IV66_GL000500, A0A0R2LP61)
  L-rhamnopyranose = L-rhamnulose [RHEA:23160]
Step 2 of 3: rhamnulokinase (EC 2.7.1.5). Genes: rhaB (IV66_GL000498, A0A0R2LHM7)
  L-rhamnulose + ATP = L-rhamnulose 1-phosphate + ADP + H(+) [RHEA:20117]
Step 3 of 3: rhamnulose-1-phosphate aldolase (EC 4.1.2.19). Genes: rhaD (IV66_GL000501, A0A0R2LI60)
  L-rhamnulose 1-phosphate = (S)-lactaldehyde + dihydroxyacetone phosphate [RHEA:19689]
